Amino acid metabolism > biosynthesis
Musa acuminata, MapMan bin assignment (PLAZA 5.0)

Identifier: 4.1
Parent bin: Amino acid metabolism
Child terms with annotated genes: Amino acid metabolism > biosynthesis > glutamate family (35); Amino acid metabolism > biosynthesis > aspartate family (71); Amino acid metabolism > biosynthesis > pyruvate family (20); Amino acid metabolism > biosynthesis > serine family (28); Amino acid metabolism > biosynthesis > shikimate family (58)

Amino acid metabolism > biosynthesis > glutamate family (35):
Ma09_g09830, Ma10_g28800, Ma10_g28570, Ma10_g05880, Ma08_g02290, Ma09_g04400, Ma08_g23510, Ma05_g15910, Ma04_g37810, Ma03_g27120, Ma11_g18670, Ma06_g21320, Ma04_g39800, Ma11_g14880, Ma07_g12140, Ma06_g17860, Ma06_g20790, Ma11_g23060, Ma09_g28240, Ma06_g35490, Ma06_g10580, Ma08_g31180, Ma04_g30950, Ma11_g00030, Ma10_g24050,
Ma11_g06430, Ma07_g02330, Ma02_g22830, Ma08_g26240, Ma09_g03690, Ma11_g04910, Ma09_g09840, Ma10_g13680, Ma02_g16050, Ma08_g16220

Amino acid metabolism > biosynthesis > aspartate family (71):
Ma00_g02300, Ma01_g06020, Ma01_g07630, Ma01_g15110, Ma01_g15380, Ma01_g15810, Ma01_g16200, Ma02_g10770, Ma02_g16100, Ma03_g14030, Ma03_g16060, Ma03_g16070, Ma03_g33290, Ma04_g00680, Ma04_g05510, Ma04_g10650, Ma04_g22360, Ma04_g28070, Ma04_g29240, Ma04_g34720, Ma05_g01700, Ma05_g02670, Ma05_g03170, Ma05_g26000, Ma05_g30550,
Ma06_g12260, Ma06_g12610, Ma06_g12620, Ma06_g14010, Ma06_g18100, Ma06_g22100, Ma06_g24910, Ma06_g29410, Ma06_g30380, Ma06_g30890, Ma06_g31150, Ma06_g31330, Ma06_g31540, Ma06_g32430, Ma07_g01550, Ma07_g05540, Ma07_g05550, Ma07_g22000, Ma07_g24670, Ma07_g25890, Ma07_g27160, Ma08_g00550, Ma08_g02460, Ma08_g03870, Ma08_g04450,
Ma08_g04930, Ma08_g08840, Ma08_g11540, Ma08_g11820, Ma08_g19150, Ma08_g19880, Ma08_g20520, Ma08_g25160, Ma08_g27230, Ma09_g04410, Ma09_g14800, Ma09_g25470, Ma09_g25750, Ma10_g07110, Ma10_g11980, Ma10_g18120, Ma10_g31530, Ma11_g02960, Ma11_g03350, Ma11_g09720, Ma11_g13600

Amino acid metabolism > biosynthesis > pyruvate family (20):
Ma02_g09230, Ma02_g22820, Ma03_g16060, Ma03_g16070, Ma03_g33290, Ma04_g05510, Ma04_g21200, Ma06_g14010, Ma06_g18100, Ma06_g21270, Ma06_g24910, Ma06_g30380, Ma07_g25890, Ma08_g04930, Ma08_g09270, Ma08_g27230, Ma10_g11980, Ma10_g16540, Ma10_g18670, Ma11_g08770

Amino acid metabolism > biosynthesis > serine family (28):
Ma08_g28740, Ma05_g21470, Ma01_g23640, Ma05_g17890, Ma04_g01040, Ma02_g08140, Ma02_g11180, Ma09_g02360, Ma04_g14750, Ma04_g27940, Ma09_g23290, Ma04_g07520, Ma08_g00320, Ma11_g14450, Ma10_g10950, Ma09_g01590, Ma08_g28170, Ma04_g11400, Ma04_g04160, Ma03_g16620, Ma03_g29270, Ma10_g07330, Ma06_g26610, Ma09_g07020, Ma09_g26210,
Ma06_g19130, Ma03_g32130, Ma06_g08130

Amino acid metabolism > biosynthesis > shikimate family (58):
Ma00_g01290, Ma00_g03020, Ma01_g14880, Ma02_g05120, Ma03_g04130, Ma03_g11800, Ma03_g20800, Ma03_g23960, Ma03_g25900, Ma04_g07100, Ma04_g19810, Ma04_g23670, Ma04_g30170, Ma04_g35430, Ma04_g39180, Ma05_g01500, Ma05_g01510, Ma05_g20810, Ma05_g25840, Ma05_g28420, Ma06_g04540, Ma06_g07590, Ma06_g12440, Ma06_g17080, Ma06_g18670,
Ma06_g21530, Ma06_g37060, Ma06_g37070, Ma07_g00260, Ma07_g02390, Ma07_g03770, Ma07_g03780, Ma07_g05350, Ma07_g12540, Ma07_g19050, Ma07_g19200, Ma08_g07450, Ma08_g14770, Ma08_g19500, Ma08_g20390, Ma08_g33410, Ma09_g07380, Ma09_g10300, Ma09_g12930, Ma09_g21440, Ma09_g28180, Ma10_g08500, Ma10_g08510, Ma10_g09700, Ma10_g11420,
Ma10_g13460, Ma10_g14880, Ma10_g24640, Ma10_g30330, Ma11_g00390, Ma11_g00450, Ma11_g11990, Ma11_g21220
